Phytohormone action > ethylene > perception and signal transduction > receptor regulatory factor (RTE/RTH)
Elaeis guineensis, MapMan bin assignment (PLAZA 5.0)

Identifier: 11.5.2.2
Parent bin: Phytohormone action > ethylene > perception and signal transduction

Genes assigned to this bin (2):
- p5.00_sc00027_p0030
- p5.00_sc00028_p0058
